Nucleocytoplasmic transport - Zonotrichia albicollis (white-throated sparrow)
KEGG pathway zab03013
Organism: Zonotrichia albicollis (white-throated sparrow) (Eukaryotes > Animals > Birds > Passeriformes)
The steps and any description are KEGG's general ones. This genome's genes are matched to them by orthology.
Class: Genetic Information Processing > Translation

Genes
- 102070504: aladin [K14320]
- NUPL2 (102067893): nucleoporin-like protein 2 [K14321]
- GLE1 (106629575): nucleoporin GLE1 [K18723]
- 102072273: ATP-dependent RNA helicase DDX19A [K18655; EC 5.6.2.7]
- RAE1 (102063134): mRNA export factor [K14298]
- NUP98 (102067402): nuclear pore complex protein Nup98-Nup96 [K14297]
- NUP214 (102065615): nuclear pore complex protein Nup214 isoform X1 [K14317]
- NUP88 (102072555): nuclear pore complex protein Nup88 [K14318]
- RGPD4 (102073813): ranBP2-like and GRIP domain-containing protein 4 isoform X1 [K12172; EC 2.3.2.-]
- RANGAP1 (102070779): ran GTPase-activating protein 1 [K14319]
- UBE2I (102074857): SUMO-conjugating enzyme UBC9 [K10577]
- 102066672: small ubiquitin-related modifier 3 [K12160]
- SUMO1 (102071345): small ubiquitin-related modifier 1 [K12160]
- SUMO2 (102074743): small ubiquitin-related modifier 2 [K12160]
- NUP160 (102072383): nuclear pore complex protein Nup160 [K14303]
- NUP85 (102074911): nuclear pore complex protein Nup85 [K14304]
- SEC13 (102062431): protein SEC13 homolog [K14004]
- NUP107 (102063527): nuclear pore complex protein Nup107 [K14301]
- NUP133 (102074791): nuclear pore complex protein Nup133 isoform X1 [K14300]
- SEH1L (102068144): nucleoporin SEH1 isoform X1 [K14299]
- NUP43 (102063898): nucleoporin Nup43 [K14305]
- NUP37 (102064166): nucleoporin Nup37 isoform X1 [K14302]
- 102060825: protein ELYS [K25129]
- NUP58 (102072582): nucleoporin p58/p45 [K14307]
- NUP54 (102063559): nucleoporin p54 [K14308]
- NUP205 (102069447): nuclear pore complex protein Nup205 [K14310]
- NUP188 (102072726): nucleoporin NUP188 homolog [K14311]
- NUP155 (102064869): nuclear pore complex protein Nup155 isoform X2 [K14312]
- NUP93 (102073823): nuclear pore complex protein Nup93 [K14309]
- NUP35 (102072473): nucleoporin NUP35 [K14313]
- NDC1 (102061878): nucleoporin NDC1 [K14315]
- NUP210 (102061350): nuclear pore membrane glycoprotein 210 [K14314]
- 102067389: nuclear envelope pore membrane protein POM 121C [K14316]
- TMEM33 (102063840): transmembrane protein 33 [K20724]
- TPR (102060565): nucleoprotein TPR isoform X1 [K09291]
- NUP50 (102074456): nuclear pore complex protein Nup50 [K14295]
- NUP153 (102075224): nuclear pore complex protein Nup153 [K14296]
- SENP2 (102073242): sentrin-specific protease 2 [K03345; EC 3.4.22.68]
- KPNA1 (102061484): importin subunit alpha-5 [K23940]
- KPNA7 (102067848): importin subunit alpha-8 [K15043]
- KPNA2 (102064756): importin subunit alpha-1 [K15043]
- 102063520: importin subunit alpha-3 [K23583]
- KPNA3 (102068377): importin subunit alpha-4 [K23583]
- KPNA5 (102073424): importin subunit alpha-6 [K15042]
- KPNA6 (102067286): importin subunit alpha-7-like [K15042]
- TNPO1 (102074159): transportin-1 isoform X1 [K18752]
- TNPO3 (102063925): transportin-3 [K15436]
- IPO5 (102064144): importin-5 [K20222]
- IPO7 (102070710): importin-7 [K20223]
- IPO8 (102072768): importin-8 isoform X1 [K18755]
- IPO9 (102071315): importin-9 [K20224]
- IPO11 (102068635): importin-11 [K25201]
- IPO13 (102061261): importin-13 isoform X1 [K25202]
- SNUPN (102070893): snurportin-1 [K13151]
- XPO1 (102068691): exportin-1 [K14290]
- CSE1L (102066325): exportin-2 [K18423]
- XPOT (102075332): exportin-T [K14288]
- XPO4 (102060792): exportin-4 [K25203]
- XPO5 (102060928): exportin-5 isoform X1 [K14289]
- XPO6 (102065987): exportin-6 [K25204]
- RAN (102065008): GTP-binding nuclear protein Ran [K07936]
- EEF1A2 (102073882): elongation factor 1-alpha 2 [K03231]
- EEF1A1 (102067616): elongation factor 1-alpha 1 [K03231]
- PHAX (106629620): phosphorylated adapter RNA export protein [K14291]
- NCBP1 (102063852): nuclear cap-binding protein subunit 1 [K12882]
- NCBP2 (102062071): nuclear cap-binding protein subunit 2 [K12883]
- 102068871: nuclear cap-binding protein subunit 2 [K12883]
- NMD3 (102072380): 60S ribosomal export protein NMD3 [K07562]
- MAGOH (102075285): protein mago nashi homolog [K12877]
- CASC3 (102063052): protein CASC3 [K14323]
- EIF4A3 (102071238): eukaryotic initiation factor 4A-III [K13025; EC 5.6.2.7]
- SAP18 (102060428): histone deacetylase complex subunit SAP18 [K14324]
- RNPS1 (102070083): RNA-binding protein with serine-rich domain 1 [K14325]
- PNN (102072811): pinin [K13114]
- ALYREF (102071977): THO complex subunit 4 [K12881]
- UPF1 (102069976): regulator of nonsense transcripts 1 isoform X2 [K14326; EC 5.6.2.5, 5.6.2.3]
- UPF2 (102070126): regulator of nonsense transcripts 2 [K14327]
- UPF3A (102074472): regulator of nonsense transcripts 3A isoform X1 [K14328]
- UPF3B (102070764): regulator of nonsense transcripts 3B [K14328]
- NXT2 (102061829): NTF2-related export protein 2 [K14285]
- SRRM1 (102071554): serine/arginine repetitive matrix protein 1 [K13171]
- THOC1 (102065352): THO complex subunit 1 [K12878]
- THOC2 (102063651): THO complex subunit 2 isoform X1 [K12879]
- THOC5 (102068000): THO complex subunit 5 homolog [K13174]
- THOC7 (102069240): THO complex subunit 7 homolog isoform X1 [K13176]
- THOC3 (102071165): THO complex subunit 3 [K12880]
